Nucleotides and nucleic acids in Tetrasphaera australiensis Ben110
Subsystem of EMBL GEMs Tetrasphaera australiensis Ben110, a genome-scale metabolic model of Tetrasphaera australiensis Ben110. It holds 4 reactions and 1 gene.
The model file names no subsystems; reactions are grouped by the subsystem or pathway that their identifiers have in BiGG, VMH, KEGG or MetaCyc, so a group may be only a fragment of its pathway.

1. 3  nucleotidase  3  AMP, EC 3.1.3.6
   H2O + 3'-AMP => Adenosine + Phosphate  (cytosol)
   Genes: WP_048697775.1

2. 3  nucleotidase  3  UMP, EC 3.1.3.6
   H2O + 3'-UMP => Phosphate + Uridine  (cytosol)
   Genes: WP_048697775.1

3. 3  nucleotidase  3  cMP, EC 3.1.3.6
   H2O + 3'-cmp => Cytidine + Phosphate  (cytosol)
   Genes: WP_048697775.1

4. 3  nucleotidase  guanosine 3  phosphate, EC 3.1.3.6
   H2O + 3'-GMP => Guanosine + Phosphate  (cytosol)
   Genes: WP_048697775.1